MapMan bin: RNA processing > pre-mRNA splicing > U2-type-intron-specific major spliceosome > U1 small nuclear ribonucleoprotein particle (snRNP) > protein factor (U1A)
Species: Carpinus fangiana
Database: MapMan bin assignment (PLAZA 5.0)
Identifier: 16.2.1.1.2
Parent bin: RNA processing > pre-mRNA splicing > U2-type-intron-specific major spliceosome > U1 small nuclear ribonucleoprotein particle (snRNP)

Genes assigned to this bin (1):
- Cfa005901
